Protein lipoylation via endogenous pathway in Zunongwangia mangrovi

Class: Protein modification. Proteins placed by automatic annotation (unreviewed entries).

Sub-pathway: protein N(6)-(lipoyl)lysine from octanoyl-[acyl-carrier-protein]
Step 1 of 2: lipoyl(octanoyl) transferase (EC 2.3.1.181). Genes: lipB (SAMN04487907_1019, A0A1I1D4R8)
  octanoyl-[ACP] + L-lysyl-[protein] = N(6)-octanoyl-L-lysyl-[protein] + holo-[ACP] + H(+) [RHEA:17665]
Step 2 of 2: lipoyl synthase (EC 2.8.1.8). Genes: lipA (SAMN04487907_10554, A0A1I1K0A8)
  [[Fe-S] cluster scaffold protein carrying a second [4Fe-4S](2+) cluster] + N(6)-octanoyl-L-lysyl-[protein] + 2 oxidized [2Fe-2S]-[ferredoxin] + 2 S-adenosyl-L-methionine + 4 H(+) = [[Fe-S] cluster scaffold protein] + N(6)-[(R)-dihydrolipoyl]-L-lysyl-[protein] + 4 Fe(3+) + 2 hydrogen sulfide + 2 5'-deoxyadenosine + 2 L-methionine + 2 reduced [2Fe-2S]-[ferredoxin] [RHEA:16585]
